Histidine metabolism in Oceanimonas sp. (strain GK1)
Subsystem of Path2Models BMID000000141994, a genome-scale metabolic model of Oceanimonas sp. (strain GK1). It holds 21 reactions and 34 genes.
The model assigns no subsystems; reactions are grouped by the KEGG pathway of their KEGG reaction, so a group may be only a fragment of its pathway. Arrows are two-way because the pipeline did not curate directions.

1. 4-imidazolone-5-propanoate:oxygen oxidoreductase (MNXR47198_i), EC 1.14.13.-, 1.17.3.2
   H2O + dioxygen + 4-Imidazolone-5-propanoate <=> hydrogen peroxide + hydantoin-5-propionate  (intracellular)
   Genes: GU3_00395

2. 4-imidazolone-5-propanoate amidohydrolase (MNXR55662_i), EC 3.5.2.7
   H(+) + H2O + 4-Imidazolone-5-propanoate <=> H(+) + N-formimidoyl-L-glutamate(1-)  (intracellular)
   Genes: GU3_05140 or MetaCyc_GI6E_1076_MONOMER

3. N-Formimino-L-glutamate formiminohydrolase (MNXR33152_i), EC 3.5.3.8
   H2O + N-formimidoyl-L-glutamate(1-) <=> formamide + L-glutamate  (intracellular)
   Genes: GU3_01510 or MetaCyc_GI6E_307_MONOMER

4. 5-Amino-2-oxopentanoate:2-oxoglutarate aminotransferase (MNXR31722_i), EC 2.6.1.9
   3-(imidazol-4-yl)-2-oxopropyl phosphate(2-) + L-glutamate <=> L-histidinol phosphate(1-) + 2-oxoglutarate  (intracellular)
   Genes: GU3_10005 or GU3_11280 or MetaCyc_GI6E_2076_MONOMER or MetaCyc_GI6E_2343_MONOMER

5. R00270 (MNXR14553_i)
   H(+) + H2O + 4-oxoglutaramate <=> H(+) + NH4(+) + 2-oxoglutarate  (intracellular)

6. L-histidine ammonia-lyase (urocanate-forming) (MNXR2963_i), EC 4.3.1.3
   NH4(+) + trans-urocanate <=> L-histidine zwitterion  (intracellular)
   Genes: GU3_05150 or MetaCyc_GI6E_1078_MONOMER

7. L-histidinal:NAD+ oxidoreductase (MNXR59227_i), EC 1.1.1.23
   H2O + L-histidinal + NAD(+) <=> 2 H(+) + NADH(2-) + L-histidine zwitterion  (intracellular)
   Genes: GU3_10010 or MetaCyc_GI6E_2077_MONOMER

8. Imidazole acetaldehyde:NAD+ oxidoreductase (MNXR3098_i), EC 1.2.1.3
   2 H(+) + NADH(2-) + imidazole-4-acetate <=> imidazole-4-acetaldehyde + H2O + NAD(+)  (intracellular)
   Genes: GU3_08785 or GU3_14325 or MetaCyc_GI6E_1427_MONOMER or MetaCyc_GI6E_1669_MONOMER or MetaCyc_GI6E_1681_MONOMER or MetaCyc_GI6E_1690_MONOMER

9. L-Histidinol:NAD+ oxidoreductase (MNXR58251_i), EC 1.1.1.23
   H(+) + NADH(2-) + L-histidinal <=> L-histidinol(1+) + NAD(+)  (intracellular)
   Genes: GU3_10010 or MetaCyc_GI6E_2077_MONOMER

10. L-Histidinol-phosphate phosphohydrolase (MNXR2969_i), EC 3.1.3.15
   L-histidinol(1+) + phosphate <=> L-histidinol phosphate(1-) + H2O  (intracellular)
   Genes: GU3_10000 or MetaCyc_GI6E_2075_MONOMER

11. N-Formimino-L-glutamate iminohydrolase (MNXR2274_i), EC 3.5.3.13
   H2O + N-formimidoyl-L-glutamate(1-) <=> N-formyl-L-glutamate(2-) + NH4(+)  (intracellular)
   Genes: MetaCyc_GI6E_832_MONOMER

12. N-Formyl-L-glutamate amidohydrolase (MNXR31971_i), EC 3.5.1.68
   formate + L-glutamate <=> N-formyl-L-glutamate(2-) + H2O  (intracellular)

13. R04558 (MNXR31741_i), EC 2.4.2.-, 4.1.3.-
   H(+) + D-erythro-1-(imidazol-4-yl)glycerol 3-phosphate(2-) + 5-amino-1-(5-phospho-D-ribosyl)imidazole-4-carboxamide(2-) + L-glutamate <=> 5-[(5-phospho-1-deoxy-D-ribulos-1-ylimino)methylamino]-1-(5-phospho-D-ribosyl)imidazole-4-carboxamide + L-glutamine zwitterion  (intracellular)
   Genes: GU3_09985 or GU3_09995 or MetaCyc_GI6E_2072_MONOMER or MetaCyc_GI6E_2074_MONOMER

14. N-(5'-Phospho-D-ribosylformimino)-5-amino-1- (5''-phospho-D-ribosyl)-4-imidazolecarboxamide ketol-isomerase (MNXR4439_i), EC 5.3.1.16
   1-(5-phospho-D-ribosyl)-5-[(5-phospho-D-ribosylamino)methylideneamino]imidazole-4-carboxamide(4-) <=> 5-[(5-phospho-1-deoxy-D-ribulos-1-ylimino)methylamino]-1-(5-phospho-D-ribosyl)imidazole-4-carboxamide  (intracellular)
   Genes: GU3_09990 or MetaCyc_GI6E_2073_MONOMER

15. 5-Formiminotetrahydrofolate:L-glutamate N-formiminotransferase (MNXR32839_i), EC 2.1.2.5, 4.3.1.4
   L-glutamate + 5-formimidoyltetrahydrofolate(2-) <=> N-formimidoyl-L-glutamate(1-) + (6S)-5,6,7,8-tetrahydrofolate  (intracellular)
   Genes: GU3_01510

16. 4,5-Dihydro-4-oxo-5-imidazolepropanoate hydro-lyase (MNXR56038_i), EC 4.2.1.49
   H(+) + 4-Imidazolone-5-propanoate <=> H(+) + H2O + trans-urocanate  (intracellular)
   Genes: GU3_05145 or MetaCyc_GI6E_1077_MONOMER

17. 1-(5-phospho-D-ribosyl)-ATP:diphosphate phospho-alpha-D-ribosyl-transferase (MNXR55088_i), EC 2.4.2.17
   ATP + 5-phosphoribosyl diphosphate <=> diphosphate(3-) + 1-(5-phospho-D-ribosyl)-ATP  (intracellular)
   Genes: GU3_10015 or MetaCyc_GI6E_2078_MONOMER

18. Phosphoribosyl-ATP pyrophosphohydrolase (MNXR4426_i), EC 3.6.1.31
   H(+) + diphosphate(3-) + 1-(5-phosphoribosyl)-5'-AMP <=> 1-(5-phospho-D-ribosyl)-ATP + H2O  (intracellular)
   Genes: GU3_09980 or MetaCyc_GI6E_2071_MONOMER

19. D-erythro-1-(Imidazol-4-yl)glycerol 3-phosphate hydro-lyase (MNXR3090_i), EC 4.2.1.19
   3-(imidazol-4-yl)-2-oxopropyl phosphate(2-) + H2O <=> D-erythro-1-(imidazol-4-yl)glycerol 3-phosphate(2-)  (intracellular)
   Genes: GU3_10000 or MetaCyc_GI6E_2075_MONOMER

20. 1-(5-phospho-D-ribosyl)-AMP 1,6-hydrolase (MNXR4424_i), EC 3.5.4.19
   1-(5-phospho-D-ribosyl)-5-[(5-phospho-D-ribosylamino)methylideneamino]imidazole-4-carboxamide(4-) <=> 1-(5-phosphoribosyl)-5'-AMP + H2O  (intracellular)
   Genes: GU3_09980 or MetaCyc_GI6E_2071_MONOMER

21. R04282 (MNXR59621_i)
   H(+) + H2O + 4-Imidazolone-5-propanoate <=> H(+) + formyl-isoglutamine  (intracellular)

Genes: GU3_00395, GU3_01510, MetaCyc_GI6E_307_MONOMER, GU3_05140, MetaCyc_GI6E_1076_MONOMER, GU3_05145, MetaCyc_GI6E_1077_MONOMER, GU3_05150, MetaCyc_GI6E_1078_MONOMER, GU3_08785, GU3_14325, MetaCyc_GI6E_1427_MONOMER, MetaCyc_GI6E_1669_MONOMER, MetaCyc_GI6E_1681_MONOMER, MetaCyc_GI6E_1690_MONOMER, GU3_10015, MetaCyc_GI6E_2078_MONOMER, GU3_10010, MetaCyc_GI6E_2077_MONOMER, GU3_10000, MetaCyc_GI6E_2075_MONOMER, GU3_10005, GU3_11280, MetaCyc_GI6E_2076_MONOMER, MetaCyc_GI6E_2343_MONOMER, GU3_09990, MetaCyc_GI6E_2073_MONOMER, GU3_09980, MetaCyc_GI6E_2071_MONOMER, GU3_09985, GU3_09995, MetaCyc_GI6E_2072_MONOMER, MetaCyc_GI6E_2074_MONOMER, MetaCyc_GI6E_832_MONOMER